Chromatin organisation > nucleosome remodeling > SWR1 chromatin remodeling complex > SWR1/NuA4-complexes shared module
Triticum aestivum, MapMan bin assignment (PLAZA 5.0)

Identifier: 12.4.4.7
Parent bin: Chromatin organisation > nucleosome remodeling > SWR1 chromatin remodeling complex
Child terms with annotated genes: Chromatin organisation > nucleosome remodeling > SWR1 chromatin remodeling complex > SWR1/NuA4-complexes shared module > component ARP4 (6); Chromatin organisation > nucleosome remodeling > SWR1 chromatin remodeling complex > SWR1/NuA4-complexes shared module > component YAF9 (3); Chromatin organisation > nucleosome remodeling > SWR1 chromatin remodeling complex > SWR1/NuA4-complexes shared module > recruitment factor component SWC4 (3)

Chromatin organisation > nucleosome remodeling > SWR1 chromatin remodeling complex > SWR1/NuA4-complexes shared module > component ARP4 (6):
LOC123122570, LOC123144171, LOC123104760, LOC123113050, LOC123136681, LOC123132616

Chromatin organisation > nucleosome remodeling > SWR1 chromatin remodeling complex > SWR1/NuA4-complexes shared module > component YAF9 (3):
LOC123087873, LOC123168893, LOC123149312

Chromatin organisation > nucleosome remodeling > SWR1 chromatin remodeling complex > SWR1/NuA4-complexes shared module > recruitment factor component SWC4 (3):
LOC123065133, LOC123142747, LOC123182821
